A KEGG organism pathway
Organism: Sulfurisphaera tokodaii (Prokaryotes > Archaea > Thermoproteota > Sulfurisphaera)
Derived from the reference map by orthology, which does not show that the pathway is active here.

[Genes]
- rpoB (STK_02770): DNA-directed RNA polymerase subunit B [K13798; EC 2.7.7.6]
- rpoA1 (STK_02760): DNA-directed RNA polymerase subunit A' [K03041; EC 2.7.7.6]
- rpoA2 (STK_02750): DNA-directed RNA polymerase subunit A'' [K03042; EC 2.7.7.6]
- rpoD (STK_20670): DNA-directed RNA polymerase subunit D [K03047; EC 2.7.7.6]
- rpoL (STK_22615): DNA-directed RNA polymerase subunit L [K03056; EC 2.7.7.6]
- rpoE1 (STK_03790): DNA-directed RNA polymerase subunit E' [K03049; EC 2.7.7.6]
- rpoG (STK_03250): DNA-directed RNA polymerase subunit G [K03052; EC 2.7.7.6]
- rpoH (STK_02775): DNA-directed RNA polymerase subunit H [K03053; EC 2.7.7.6]
- rpoK (STK_12165): DNA-directed RNA polymerase subunit K [K03055; EC 2.7.7.6]
- rpoN (STK_20635): DNA-directed RNA polymerase subunit N [K03058; EC 2.7.7.6]
- rpoP (STK_03510): DNA-directed RNA polymerase subunit P [K03059; EC 2.7.7.6]
- rpo13 (STK_03980): DNA-directed RNA polymerase subunit 13 [K00960; EC 2.7.7.6]

The pathway described above: RNA polymerase - Sulfurisphaera tokodaii
KEGG pathway sto03020
Class: Genetic Information Processing > Transcription
